Organism: Duganella callida. Proteins placed by automatic annotation (unreviewed entries).

Sub-pathway: UDP from UMP (UMPK route)
Step 1 of 1: UMP kinase (EC 2.7.4.22). Genes: pyrH (E4L98_07960, A0A4Y9SQV2)
  UMP + ATP = UDP + ADP [RHEA:24400]

Sub-pathway: CTP from UDP
Step 2 of 2: CTP synthase (glutamine hydrolyzing) (EC 6.3.4.2). Genes: pyrG (E4L98_21360, A0A4Y9SAJ8)
  UTP + L-glutamine + ATP + H2O = CTP + L-glutamate + ADP + phosphate + 2 H(+) [RHEA:26426]
  L-glutamine + H2O = L-glutamate + NH4(+) [RHEA:15889]
  UTP + NH4(+) + ATP = CTP + ADP + phosphate + 2 H(+) [RHEA:16597]

Pathway: CTP biosynthesis via de novo pathway (pyrimidine metabolism) in Duganella callida.
